A KEGG organism pathway
Organism: Aliarcobacter thereius (Prokaryotes > Bacteria > Campylobacterota > Aliarcobacter)
Genes are placed on KEGG's reference pathway by orthology. The organism may not use every step.

Reaction sequence 1:
1) L-Glutamate => L-Glutamyl 5-phosphate. ATP + L-Glutamate <=> ADP + L-Glutamyl 5-phosphate (R00239, EC 2.7.2.11). Catalysed by glutamate 5-kinase: proB (ATH_1516).
2) L-Glutamyl 5-phosphate => L-Glutamate 5-semialdehyde. L-Glutamate 5-semialdehyde + Orthophosphate + NADP+ <=> L-Glutamyl 5-phosphate + NADPH + H+ (R03313, EC 1.2.1.41). Catalysed by glutamate-5-semialdehyde dehydrogenase: proA (ATH_1324).
3) L-Glutamate 5-semialdehyde <=> (S)-1-Pyrroline-5-carboxylate. L-Glutamate 5-semialdehyde <=> (S)-1-Pyrroline-5-carboxylate + H2O (R03314). Non-enzymatic.
4) (S)-1-Pyrroline-5-carboxylate <=> L-Proline. L-Proline + NADP+ <=> (S)-1-Pyrroline-5-carboxylate + NADPH + H+ (R01251, EC 1.5.1.2). Catalysed by pyrroline-5-carboxylate reductase: proC (ATH_0507).

Reaction sequence 2 (genes listed for only part of it):
1) L-Arginine => Agmatine. L-Arginine <=> Agmatine + CO2 (R00566, EC 4.1.1.19). Catalysed by arginine decarboxylase: speA (ATH_0583).
2) Agmatine => Putrescine. Agmatine + H2O <=> Putrescine + Urea (R01157, EC 3.5.3.11). Catalysed by agmatinase: speB (ATH_1483).
3) New starting compound: S-Adenosyl-L-methionine => S-Adenosylmethioninamine. Reaction R00178. No gene is listed for this step.
4) S-Adenosylmethioninamine + Putrescine => Spermidine. S-Adenosylmethioninamine + Putrescine <=> 5'-Methylthioadenosine + Spermidine (R01920, EC 2.5.1.16). Catalysed by spermidine synthase: speE (ATH_0146).

Further reactions:
(S)-1-Pyrroline-5-carboxylate <=> L-Proline. L-Proline + NAD+ <=> (S)-1-Pyrroline-5-carboxylate + NADH + H+ (R01248, EC 1.5.1.2). Catalysed by pyrroline-5-carboxylate reductase: proC.
Agmatine => N1-[(S)-3-amino-3-carboxypropyl]agmatine. N1-[(S)-3-amino-3-carboxypropyl]agmatine + NADP+ + H2O <=> Agmatine + L-Aspartate 4-semialdehyde + NADPH + H+ (R13291, EC 1.5.1.55). Catalysed by carboxyaminopropylagmatine dehydrogenase: ATH_1389.
N1-[(S)-3-amino-3-carboxypropyl]agmatine => N1-(3-Aminopropyl)agmatine. N1-[(S)-3-amino-3-carboxypropyl]agmatine <=> N1-(3-Aminopropyl)agmatine + CO2 (R13284, EC 4.1.1.127). Catalysed by carboxyaminopropylagmatine decarboxylase: nspC (ATH_1388).
L-1-Pyrroline-3-hydroxy-5-carboxylate => Hydroxyproline. Hydroxyproline + NAD+ <=> L-1-Pyrroline-3-hydroxy-5-carboxylate + NADH + H+ (R03291, EC 1.5.1.2). Catalysed by pyrroline-5-carboxylate reductase: proC.
L-1-Pyrroline-3-hydroxy-5-carboxylate => Hydroxyproline. Hydroxyproline + NADP+ <=> L-1-Pyrroline-3-hydroxy-5-carboxylate + NADPH + H+ (R03293, EC 1.5.1.2). Catalysed by pyrroline-5-carboxylate reductase: proC.
L-erythro-4-Hydroxyglutamate => (4R)-4-Hydroxy-2-oxoglutarate. L-erythro-4-Hydroxyglutamate + 2-Oxoglutarate <=> (4R)-4-Hydroxy-2-oxoglutarate + L-Glutamate (R05052, EC 2.6.1.1). Catalysed by aspartate aminotransferase: aspB (ATH_0806).

This pathway is Arginine and proline metabolism - Aliarcobacter thereius.
KEGG pathway athr00330
Class: Metabolism > Amino acid metabolism

Modules complete in this genome:
Proline biosynthesis, glutamate => proline (M00015)
